Protein sumoylation in Gregarina niphandrodes

Class: Protein modification. Proteins placed by automatic annotation (unreviewed entries).

Other members. Genes: GNI_132470 (A0A023B199)
